Organism: Lotus japonicus
Source: MapMan bin assignment (MapMan store resource 543)

P1 family (14):
lotjagi1g1v0371400 lotjagi2g1v0433300 lotjagi2g1v0433500 lotjagi3g1v0088800 lotjagi3g1v0269100_lc lotjagi3g1v0493500 lotjagi4g1v0020900 lotjagi4g1v0034800 lotjagi4g1v0100100 lotjagi4g1v0304700 lotjagi4g1v0304800 lotjagi5g1v0099900_lc lotjagi6g1v0241300 lotjagi6g1v0243100

P2 family (16):
lotjagi1g1v0361100, lotjagi1g1v0362300, lotjagi1g1v0670500, lotjagi1g1v0696100, lotjagi1g1v0715300, lotjagi2g1v0060200, lotjagi2g1v0409000, lotjagi3g1v0000800, lotjagi3g1v0302100, lotjagi3g1v0344900, lotjagi3g1v0399300, lotjagi3g1v0546200, lotjagi4g1v0095400, lotjagi4g1v0307000, lotjagi5g1v0136100, lotjagi6g1v0234000

P3 family (12):
lotjagi2g1v0255500, lotjagi3g1v0066100, lotjagi1g1v0798500, lotjagi5g1v0066100, lotjagi4g1v0245100, lotjagi4g1v0302900, lotjagi6g1v0240600, lotjagi3g1v0005200, lotjagi1g1v0214400, lotjagi6g1v0206900, lotjagi4g1v0284000, lotjagi1g1v0393600

P4 family (19):
lotjagi1g1v0194400, lotjagi1g1v0206400, lotjagi1g1v0457700, lotjagi1g1v0645400, lotjagi2g1v0245500, lotjagi2g1v0284300, lotjagi2g1v0284800, lotjagi2g1v0311600, lotjagi3g1v0019400, lotjagi3g1v0027800, lotjagi3g1v0101000, lotjagi3g1v0132800, lotjagi3g1v0298400, lotjagi3g1v0302900, lotjagi3g1v0421200, lotjagi3g1v0446300, lotjagi4g1v0177500, lotjagi4g1v0261600, lotjagi6g1v0210200

P5 family (1):
lotjagi1g1v0329600

MapMan bin: Solute transport > primary active transport > P-type ATPase superfamily
Identifier: 24.1.2
Parent bin: Solute transport > primary active transport
Child terms with annotated genes: Solute transport > primary active transport > P-type ATPase superfamily > P1 family (14); Solute transport > primary active transport > P-type ATPase superfamily > P2 family (16); Solute transport > primary active transport > P-type ATPase superfamily > P3 family (12); Solute transport > primary active transport > P-type ATPase superfamily > P4 family (19); Solute transport > primary active transport > P-type ATPase superfamily > P5 family (1)
